# glysoja_035735 targets

Organism: Glycine soja
Source: PlantRegMap
Method: promoter motif matches that lie in conserved elements or pass the FunTFBS conservation filter

Targets with a functional binding site (FunTFBS) (114):
glysoja_039171, glysoja_038483, glysoja_031290, glysoja_023832, glysoja_019174, glysoja_000903, glysoja_045502, glysoja_042574, glysoja_035354, glysoja_026945, glysoja_028034, glysoja_010674, glysoja_044362, glysoja_031517, glysoja_022028, glysoja_030170, glysoja_049121, glysoja_012221, glysoja_022306, glysoja_045955, glysoja_025761, glysoja_017882, glysoja_034146, glysoja_009461, glysoja_025762,
glysoja_033268, glysoja_034374, glysoja_009113, glysoja_006403, glysoja_009045, glysoja_033011, glysoja_022635, glysoja_047911, glysoja_040756, glysoja_001793, glysoja_047153, glysoja_023775, glysoja_037494, glysoja_014500, glysoja_028195, glysoja_042751, glysoja_024450, glysoja_020442, glysoja_018907, glysoja_020565, glysoja_014998, glysoja_018857, glysoja_009334, glysoja_037799, glysoja_002058,
glysoja_035421, glysoja_037843, glysoja_000804, glysoja_049327, glysoja_030479, glysoja_004387, glysoja_009214, glysoja_010110, glysoja_016530, glysoja_030800, glysoja_044480, glysoja_032065, glysoja_012889, glysoja_005399, glysoja_004235, glysoja_025369, glysoja_029367, glysoja_038481, glysoja_015447, glysoja_001762, glysoja_032795, glysoja_002358, glysoja_019970, glysoja_011902, glysoja_036664,
glysoja_002995, glysoja_012109, glysoja_027270, glysoja_019638, glysoja_003405, glysoja_030368, glysoja_019897, glysoja_034893, glysoja_008939, glysoja_022029, glysoja_034382, glysoja_008467, glysoja_020059, glysoja_028781, glysoja_005796, glysoja_027910, glysoja_020620, glysoja_019637, glysoja_012984, glysoja_017549, glysoja_049347, glysoja_040160, glysoja_042527, glysoja_017141, glysoja_011111,
glysoja_017943, glysoja_048776, glysoja_022141, glysoja_002101, glysoja_012913, glysoja_042310, glysoja_039927, glysoja_023532, glysoja_039916, glysoja_011572, glysoja_021422, glysoja_010835, glysoja_029007, glysoja_037714

Targets with a motif in a conserved element (841):
glysoja_000123, glysoja_000253, glysoja_000280, glysoja_000370, glysoja_000398, glysoja_000426, glysoja_000443, glysoja_000446, glysoja_000552, glysoja_000575, glysoja_000681, glysoja_000687, glysoja_000728, glysoja_000745, glysoja_000769, glysoja_000849, glysoja_000850, glysoja_000854, glysoja_000893, glysoja_001139, glysoja_001161, glysoja_001179, glysoja_001185, glysoja_001199, glysoja_001220,
glysoja_001247, glysoja_001401, glysoja_001426, glysoja_001476, glysoja_001512, glysoja_001517, glysoja_001524, glysoja_001529, glysoja_001664, glysoja_001675, glysoja_001708, glysoja_001740, glysoja_001834, glysoja_001859, glysoja_001892, glysoja_001893, glysoja_002015, glysoja_002036, glysoja_002054, glysoja_002062, glysoja_002085, glysoja_002234, glysoja_002275, glysoja_002291, glysoja_002293,
glysoja_002298, glysoja_002328, glysoja_002360, glysoja_002476, glysoja_002477, glysoja_002543, glysoja_002597, glysoja_002605, glysoja_002644, glysoja_002668, glysoja_002711, glysoja_002789, glysoja_002813, glysoja_002835, glysoja_002990, glysoja_003017, glysoja_003169, glysoja_003273, glysoja_003302, glysoja_003368, glysoja_003390, glysoja_003444, glysoja_003502, glysoja_003649, glysoja_003707,
glysoja_003711, glysoja_003756, glysoja_003776, glysoja_003783, glysoja_003838, glysoja_003858, glysoja_003918, glysoja_003945, glysoja_003963, glysoja_004002, glysoja_004023, glysoja_004114, glysoja_004162, glysoja_004165, glysoja_004258, glysoja_004287, glysoja_004293, glysoja_004374, glysoja_004396, glysoja_004526, glysoja_004532, glysoja_004569, glysoja_004690, glysoja_004727, glysoja_004742,
glysoja_004767, glysoja_004926, glysoja_004984, glysoja_005216, glysoja_005237, glysoja_005277, glysoja_005283, glysoja_005470, glysoja_005474, glysoja_005518, glysoja_005532, glysoja_005626, glysoja_005637, glysoja_005750, glysoja_005761, glysoja_005766, glysoja_005785, glysoja_005886, glysoja_005900, glysoja_005901, glysoja_005929, glysoja_005988, glysoja_005992, glysoja_006020, glysoja_006079,
glysoja_006109, glysoja_006116, glysoja_006180, glysoja_006235, glysoja_006236, glysoja_006298, glysoja_006302, glysoja_006303, glysoja_006342, glysoja_006373, glysoja_006384, glysoja_006464, glysoja_006469, glysoja_006519, glysoja_006620, glysoja_006823, glysoja_006892, glysoja_006971, glysoja_007043, glysoja_007102, glysoja_007139, glysoja_007268, glysoja_007324, glysoja_007391, glysoja_007411,
glysoja_007525, glysoja_007849, glysoja_007949, glysoja_008005, glysoja_008092, glysoja_008425, glysoja_008440, glysoja_008611, glysoja_008646, glysoja_008683, glysoja_008737, glysoja_008768, glysoja_008804, glysoja_008828, glysoja_008868, glysoja_008879, glysoja_008905, glysoja_009114, glysoja_009150, glysoja_009177, glysoja_009221, glysoja_009260, glysoja_009275, glysoja_009304, glysoja_009346,
glysoja_009463, glysoja_009521, glysoja_009543, glysoja_009548, glysoja_009646, glysoja_009686, glysoja_009697, glysoja_009724, glysoja_009753, glysoja_009919, glysoja_009938, glysoja_009956, glysoja_009969, glysoja_010060, glysoja_010106, glysoja_010151, glysoja_010173, glysoja_010185, glysoja_010285, glysoja_010286, glysoja_010287, glysoja_010298, glysoja_010316, glysoja_010354, glysoja_010357,
glysoja_010390, glysoja_010566, glysoja_010578, glysoja_010584, glysoja_010602, glysoja_010613, glysoja_010652, glysoja_010653, glysoja_010654, glysoja_010821, glysoja_010823, glysoja_010828, glysoja_010844, glysoja_010894, glysoja_011003, glysoja_011058, glysoja_011108, glysoja_011177, glysoja_011328, glysoja_011389, glysoja_011481, glysoja_011551, glysoja_011601, glysoja_011811, glysoja_011859,
glysoja_011867, glysoja_011870, glysoja_011885, glysoja_011921, glysoja_011934, glysoja_011965, glysoja_011969, glysoja_012028, glysoja_012148, glysoja_012164, glysoja_012189, glysoja_012230, glysoja_012242, glysoja_012287, glysoja_012348, glysoja_012516, glysoja_012519, glysoja_012640, glysoja_012653, glysoja_012670, glysoja_012709, glysoja_012724, glysoja_012809, glysoja_012843, glysoja_012873,
glysoja_013054, glysoja_013058, glysoja_013077, glysoja_013098, glysoja_013107, glysoja_013121, glysoja_013165, glysoja_013199, glysoja_013254, glysoja_013293, glysoja_013302, glysoja_013375, glysoja_013411, glysoja_013421, glysoja_013446, glysoja_013453, glysoja_013500, glysoja_013657, glysoja_013739, glysoja_013758, glysoja_013816, glysoja_013832, glysoja_013957, glysoja_014020, glysoja_014036,
glysoja_014139, glysoja_014166, glysoja_014177, glysoja_014264, glysoja_014275, glysoja_014302, glysoja_014325, glysoja_014331, glysoja_014349, glysoja_014379, glysoja_014412, glysoja_014443, glysoja_014490, glysoja_014644, glysoja_014700, glysoja_014828, glysoja_014835, glysoja_014861, glysoja_014943, glysoja_014944, glysoja_014981, glysoja_015037, glysoja_015127, glysoja_015140, glysoja_015177,
glysoja_015203, glysoja_015302, glysoja_015311, glysoja_015424, glysoja_015450, glysoja_015544, glysoja_015546, glysoja_015564, glysoja_015572, glysoja_015574, glysoja_015603, glysoja_015647, glysoja_015670, glysoja_015696, glysoja_015698, glysoja_015745, glysoja_015756, glysoja_015761, glysoja_015783, glysoja_015799, glysoja_015836, glysoja_015841, glysoja_015848, glysoja_015951, glysoja_015984,
glysoja_015993, glysoja_016267, glysoja_016270, glysoja_016274, glysoja_016298, glysoja_016434, glysoja_016553, glysoja_016654, glysoja_016687, glysoja_016694, glysoja_016764, glysoja_016772, glysoja_016808, glysoja_016822, glysoja_016845, glysoja_016884, glysoja_016954, glysoja_017045, glysoja_017047, glysoja_017095, glysoja_017160, glysoja_017176, glysoja_017177, glysoja_017267, glysoja_017413,
glysoja_017416, glysoja_017446, glysoja_017494, glysoja_017525, glysoja_017529, glysoja_017555, glysoja_017569, glysoja_017571, glysoja_017593, glysoja_017639, glysoja_017667, glysoja_017775, glysoja_017795, glysoja_017796, glysoja_017870, glysoja_017873, glysoja_017925, glysoja_017936, glysoja_017938, glysoja_017959, glysoja_017974, glysoja_017999, glysoja_018118, glysoja_018165, glysoja_018215,
glysoja_018298, glysoja_018329, glysoja_018333, glysoja_018387, glysoja_018390, glysoja_018548, glysoja_018782, glysoja_019027, glysoja_019055, glysoja_019096, glysoja_019103, glysoja_019136, glysoja_019139, glysoja_019159, glysoja_019175, glysoja_019237, glysoja_019286, glysoja_019355, glysoja_019390, glysoja_019461, glysoja_019484, glysoja_019527, glysoja_019553, glysoja_019647, glysoja_019652,
glysoja_019664, glysoja_019673, glysoja_019720, glysoja_019747, glysoja_019760, glysoja_019931, glysoja_020103, glysoja_020158, glysoja_020183, glysoja_020303, glysoja_020392, glysoja_020425, glysoja_020431, glysoja_020447, glysoja_020501, glysoja_020527, glysoja_020546, glysoja_020552, glysoja_020570, glysoja_020619, glysoja_020646, glysoja_020698, glysoja_020730, glysoja_020972, glysoja_021011,
glysoja_021045, glysoja_021059, glysoja_021074, glysoja_021117, glysoja_021127, glysoja_021177, glysoja_021196, glysoja_021203, glysoja_021207, glysoja_021292, glysoja_021306, glysoja_021319, glysoja_021490, glysoja_021569, glysoja_021620, glysoja_021664, glysoja_021680, glysoja_021725, glysoja_021840, glysoja_021922, glysoja_022008, glysoja_022054, glysoja_022147, glysoja_022171, glysoja_022177,
glysoja_022204, glysoja_022294, glysoja_022399, glysoja_022492, glysoja_022539, glysoja_022558, glysoja_022585, glysoja_022650, glysoja_022651, glysoja_022687, glysoja_022761, glysoja_022785, glysoja_022875, glysoja_022926, glysoja_023085, glysoja_023105, glysoja_023152, glysoja_023179, glysoja_023185, glysoja_023190, glysoja_023304, glysoja_023422, glysoja_023450, glysoja_023499, glysoja_023586,
glysoja_023587, glysoja_023707, glysoja_023754, glysoja_023950, glysoja_024054, glysoja_024161, glysoja_024391, glysoja_024452, glysoja_024493, glysoja_024504, glysoja_024559, glysoja_024560, glysoja_024570, glysoja_024601, glysoja_024603, glysoja_024604, glysoja_024666, glysoja_024671, glysoja_024682, glysoja_024729, glysoja_024754, glysoja_024838, glysoja_024848, glysoja_024995, glysoja_025018,
glysoja_025028, glysoja_025053, glysoja_025056, glysoja_025144, glysoja_025275, glysoja_025366, glysoja_025373, glysoja_025398, glysoja_025478, glysoja_025531, glysoja_025617, glysoja_025668, glysoja_025682, glysoja_025768, glysoja_025797, glysoja_025825, glysoja_025913, glysoja_025914, glysoja_025967, glysoja_025968, glysoja_025992, glysoja_026034, glysoja_026095, glysoja_026333, glysoja_026340,
glysoja_026360, glysoja_026399, glysoja_026491, glysoja_026510, glysoja_026511, glysoja_026781, glysoja_026869, glysoja_026876, glysoja_026907, glysoja_026959, glysoja_027265, glysoja_027302, glysoja_027353, glysoja_027372, glysoja_027410, glysoja_027575, glysoja_027770, glysoja_027818, glysoja_027820, glysoja_027821, glysoja_027880, glysoja_028022, glysoja_028096, glysoja_028108, glysoja_028114,
glysoja_028157, glysoja_028158, glysoja_028205, glysoja_028218, glysoja_028231, glysoja_028269, glysoja_028283, glysoja_028333, glysoja_028347, glysoja_028354, glysoja_028449, glysoja_028475, glysoja_028548, glysoja_028613, glysoja_028626, glysoja_028700, glysoja_028721, glysoja_028797, glysoja_028889, glysoja_028890, glysoja_028902, glysoja_028903, glysoja_028911, glysoja_028952, glysoja_028981,
glysoja_028985, glysoja_028998, glysoja_029019, glysoja_029113, glysoja_029123, glysoja_029138, glysoja_029171, glysoja_029185, glysoja_029243, glysoja_029306, glysoja_029350, glysoja_029400, glysoja_029426, glysoja_029464, glysoja_029468, glysoja_029555, glysoja_029667, glysoja_029823, glysoja_029856, glysoja_029897, glysoja_029908, glysoja_029974, glysoja_030189, glysoja_030285, glysoja_030453,
glysoja_030531, glysoja_030536, glysoja_030604, glysoja_030784, glysoja_030809, glysoja_030837, glysoja_030844, glysoja_030889, glysoja_030895, glysoja_030908, glysoja_031005, glysoja_031033, glysoja_031055, glysoja_031109, glysoja_031228, glysoja_031343, glysoja_031375, glysoja_031400, glysoja_031461, glysoja_031468, glysoja_031526, glysoja_031603, glysoja_031739, glysoja_031801, glysoja_031876,
glysoja_031993, glysoja_032018, glysoja_032093, glysoja_032195, glysoja_032229, glysoja_032465, glysoja_032516, glysoja_032535, glysoja_032693, glysoja_032799, glysoja_032823, glysoja_032837, glysoja_032839, glysoja_032862, glysoja_032949, glysoja_033016, glysoja_033122, glysoja_033300, glysoja_033329, glysoja_033352, glysoja_033358, glysoja_033470, glysoja_033472, glysoja_033565, glysoja_033611,
glysoja_033656, glysoja_033789, glysoja_033804, glysoja_033827, glysoja_033839, glysoja_033976, glysoja_034053, glysoja_034160, glysoja_034269, glysoja_034322, glysoja_034379, glysoja_034449, glysoja_034508, glysoja_034633, glysoja_034714, glysoja_034823, glysoja_034832, glysoja_034914, glysoja_034933, glysoja_035187, glysoja_035226, glysoja_035272, glysoja_035300, glysoja_035309, glysoja_035433,
glysoja_035452, glysoja_035569, glysoja_035758, glysoja_035765, glysoja_035768, glysoja_035781, glysoja_035807, glysoja_035846, glysoja_035874, glysoja_035884, glysoja_036052, glysoja_036130, glysoja_036134, glysoja_036143, glysoja_036164, glysoja_036208, glysoja_036319, glysoja_036446, glysoja_036447, glysoja_036474, glysoja_036683, glysoja_036753, glysoja_036885, glysoja_036933, glysoja_037029,
glysoja_037071, glysoja_037120, glysoja_037170, glysoja_037368, glysoja_037375, glysoja_037478, glysoja_037509, glysoja_037517, glysoja_037523, glysoja_037558, glysoja_037589, glysoja_037637, glysoja_037666, glysoja_037686, glysoja_037696, glysoja_037764, glysoja_037797, glysoja_037950, glysoja_037979, glysoja_038084, glysoja_038109, glysoja_038163, glysoja_038191, glysoja_038251, glysoja_038348,
glysoja_038615, glysoja_038641, glysoja_038661, glysoja_038666, glysoja_038713, glysoja_038744, glysoja_038787, glysoja_038912, glysoja_038965, glysoja_039012, glysoja_039049, glysoja_039168, glysoja_039367, glysoja_039381, glysoja_039420, glysoja_039456, glysoja_039472, glysoja_039500, glysoja_039505, glysoja_039832, glysoja_039876, glysoja_039989, glysoja_040141, glysoja_040181, glysoja_040350,
glysoja_040464, glysoja_040493, glysoja_040499, glysoja_040580, glysoja_040632, glysoja_040691, glysoja_040871, glysoja_041039, glysoja_041086, glysoja_041263, glysoja_041539, glysoja_041560, glysoja_041561, glysoja_041628, glysoja_041741, glysoja_041952, glysoja_042044, glysoja_042045, glysoja_042055, glysoja_042120, glysoja_042124, glysoja_042128, glysoja_042197, glysoja_042454, glysoja_042583,
glysoja_042769, glysoja_042791, glysoja_042845, glysoja_042958, glysoja_043117, glysoja_043437, glysoja_043469, glysoja_043492, glysoja_043687, glysoja_043813, glysoja_043838, glysoja_044059, glysoja_044061, glysoja_044116, glysoja_044233, glysoja_044363, glysoja_044444, glysoja_044445, glysoja_044541, glysoja_044560, glysoja_044788, glysoja_045195, glysoja_045212, glysoja_045214, glysoja_045342,
glysoja_045405, glysoja_045431, glysoja_045487, glysoja_045555, glysoja_045623, glysoja_045686, glysoja_045717, glysoja_045756, glysoja_045888, glysoja_046098, glysoja_046115, glysoja_046116, glysoja_046152, glysoja_046333, glysoja_046436, glysoja_046581, glysoja_046772, glysoja_046878, glysoja_047117, glysoja_047119, glysoja_047135, glysoja_047148, glysoja_047215, glysoja_047303, glysoja_047677,
glysoja_047852, glysoja_048046, glysoja_048181, glysoja_048218, glysoja_048364, glysoja_048426, glysoja_048497, glysoja_048580, glysoja_048881, glysoja_048905, glysoja_049081, glysoja_049192, glysoja_049297, glysoja_049592, glysoja_049744, glysoja_050009
